Organism: Homo sapiens

Components:
- PRC1 (Protein regulator of cytokinesis 1, UniProt O43663)
- LTBR (Tumor necrosis factor receptor superfamily member 3, UniProt P36941)
- BIRC3 (Baculoviral IAP repeat-containing protein 3, UniProt Q13489)
- CCDC121 (Coiled-coil domain-containing protein 121, UniProt Q6ZUS5)
- TCHP (Trichoplein keratin filament-binding protein, UniProt Q9BT92)
- CFAP263 (Cilia- and flagella-associated protein 263, UniProt Q9H0I3)

hu.MAP: huMAP3_08312.1
Evidence: machine learning method evidence used in automatic assertion (ECO:0008004)

Complex: Predicted complex BIRC3-CCDC121-CFAP263-LTBR and others
Complex Portal accession: CPX-18397